Biosynthesis of various other secondary metabolites - Staphylococcus schweitzeri
KEGG pathway ssh00997
Organism: Staphylococcus schweitzeri (Prokaryotes > Bacteria > Bacilli > Staphylococcus)
Genes are placed on KEGG's reference pathway by orthology. The organism may not use every step.
Class: Metabolism > Biosynthesis of other secondary metabolites

Reactions
L-Ornithine <=> D-Ornithine (R00672, EC 5.1.1.12). Catalysed by ornithine racemase: NCTC13712_02123.
D-Ornithine => N5-Citryl-D-ornithine. D-Ornithine + Citrate + ATP <=> N5-Citryl-D-ornithine + AMP + Diphosphate (R12353, EC 6.3.2.58). Catalysed by D-ornithine---citrate ligase: iucC_3 (NCTC13712_02126).
N5-Citryl-D-ornithine => Staphyloferrin A. N5-Citryl-D-ornithine + Citrate + ATP <=> Staphyloferrin A + AMP + Diphosphate (R12354, EC 6.3.2.57). Catalysed by staphyloferrin A synthase: iucA_2 (NCTC13712_02124).
L-Serine => O-Phospho-L-serine. ATP + L-Serine <=> ADP + O-Phospho-L-serine (R12344, EC 2.7.1.225). Catalysed by L-serine kinase (ATP) / ParB family transcriptional regulator, heme-responsive regulator: NCTC13712_00077.
O-Phospho-L-serine => N-[(2S)-2-Amino-2-carboxyethyl]-L-glutamate. O-Phospho-L-serine + L-Glutamate <=> N-[(2S)-2-Amino-2-carboxyethyl]-L-glutamate + Orthophosphate (R11705, EC 2.5.1.140). Catalysed by N-(2-amino-2-carboxyethyl)-L-glutamate synthase: cysK_1 (NCTC13712_00069).
N-[(2S)-2-Amino-2-carboxyethyl]-L-glutamate => L-2,3-Diaminopropanoate. N-[(2S)-2-Amino-2-carboxyethyl]-L-glutamate + NAD+ + H2O <=> 2-Oxoglutarate + L-2,3-Diaminopropanoate + NADH + H+ (R11655, EC 1.5.1.51). Catalysed by N-[(2S)-2-amino-2-carboxyethyl]-L-glutamate dehydrogenase: NCTC13712_00070.
L-2,3-Diaminopropanoate => 2-[(L-Alanin-3-ylcarbamoyl)methyl]-2-hydroxybutanedioate. ATP + L-2,3-Diaminopropanoate + Citrate <=> AMP + Diphosphate + 2-[(L-Alanin-3-ylcarbamoyl)methyl]-2-hydroxybutanedioate (R12308, EC 6.3.2.54). Catalysed by L-2,3-diaminopropanoate---citrate ligase: iucA_1 (NCTC13712_00073).
2-[(L-Alanin-3-ylcarbamoyl)methyl]-2-hydroxybutanedioate => 2-[(2-Aminoethylcarbamoyl)methyl]-2-hydroxybutanedioate. 2-[(L-Alanin-3-ylcarbamoyl)methyl]-2-hydroxybutanedioate <=> 2-[(2-Aminoethylcarbamoyl)methyl]-2-hydroxybutanedioate + CO2 (R12309, EC 4.1.1.117). Catalysed by 2-[(L-alanin-3-ylcarbamoyl)methyl]-2-hydroxybutanedioate decarboxylase: lysA_1 (NCTC13712_00076).
2-[(2-Aminoethylcarbamoyl)methyl]-2-hydroxybutanedioate => 2-[(L-Alanin-3-ylcarbamoyl)methyl]-3-(2-aminoethylcarbamoyl)-2-hydroxypropanoate. ATP + 2-[(2-Aminoethylcarbamoyl)methyl]-2-hydroxybutanedioate + L-2,3-Diaminopropanoate <=> AMP + Diphosphate + 2-[(L-Alanin-3-ylcarbamoyl)methyl]-3-(2-aminoethylcarbamoyl)-2-hydroxypropanoate (R12311, EC 6.3.2.55). Catalysed by 2-[(L-alanin-3-ylcarbamoyl)methyl]-3-(2-aminoethylcarbamoyl)-2-hydroxypropanoate/diaminobutyryl-citryl-ethanolamine synthase: iucC_2 (NCTC13712_00074).
2-[(L-Alanin-3-ylcarbamoyl)methyl]-3-(2-aminoethylcarbamoyl)-2-hydroxypropanoate => Staphyloferrin B. ATP + 2-[(L-Alanin-3-ylcarbamoyl)methyl]-3-(2-aminoethylcarbamoyl)-2-hydroxypropanoate + 2-Oxoglutarate <=> AMP + Diphosphate + Staphyloferrin B (R12312, EC 6.3.2.56). Catalysed by staphyloferrin B/achromobactin synthase: iucC_1 (NCTC13712_00071).

Compounds on the reference map, across all species
Pyruvate; Acetyl-CoA; L-Glutamate; 2-Oxoglutarate; Oxaloacetate; L-Alanine; L-Lysine; L-Aspartate; L-Serine; L-Ornithine; L-Tryptophan; L-Phenylalanine; L-Tyrosine; Malonyl-CoA; D-Fructose 6-phosphate; Anthranilate; Isopentenyl diphosphate; 3-Phospho-D-glycerate; Chorismate; D-Erythrose 4-phosphate; Geranylgeranyl diphosphate; L-Aspartate 4-semialdehyde; D-Ornithine; O-Phospho-L-serine; N6-Hydroxy-L-lysine; L-2,3-Diaminopropanoate; N6-Acetyl-N6-hydroxy-L-lysine; 2-Amino-4-chloro-4-pentenoic acid; Aerobactin; 3-Amino-4-hydroxybenzoate; N2-Citryl-N6-acetyl-N6-hydroxy-L-lysine; 2-Amino-4,5-dihydroxy-6-oxo-7-(phosphooxy)heptanoate; Grixazone B; Cyclooctat-9-en-7-ol; Dihydromonacolin L acid; 3alpha-Hydroxy-3,5-dihydromonacolin L acid; Monacolin L acid; Monacolin J acid; Dihydromonacolin L-[acyl-carrier protein]; (S)-2-Methylbutanoyl-[acp]; Lovastatin acid; N-[(2S)-2-Amino-2-carboxyethyl]-L-glutamate; (2S)-3-(4-Hydroxyphenyl)-2-isocyanopropanoate; (2E)-3-(4-Hydroxyphenyl)-2-isocyanoprop-2-enoate; Cyclooctat-9-ene-5,7-diol; Cyclooctatin; 2-[(L-Alanin-3-ylcarbamoyl)methyl]-2-hydroxybutanedioate; 2-[(2-Aminoethylcarbamoyl)methyl]-2-hydroxybutanedioate; 2-[(L-Alanin-3-ylcarbamoyl)methyl]-3-(2-aminoethylcarbamoyl)-2-hydroxypropanoate; Staphyloferrin B; N5-Citryl-D-ornithine; Staphyloferrin A; 4-Chloro-L-lysine; L-Propargylglycine; gamma-L-Glutamyl-L-propargylglycine; L-gamma-Glutamyl-(3R)-L-beta-ethynylserine; L-beta-Ethynylserine; Cyclo(L-Trp-L-Phe); N-Methyl-cyclo(L-Trp-L-Phe); (-)-Ditryptophenaline; Fumiquinazoline F; Fumiquinazoline F-indoline-2',3'-diol; Fumiquinazoline A; Fumiquinazoline C; Fumiquinazoline D; Paerucumarin

Related pathways
Glycolysis / Gluconeogenesis; Citrate cycle (TCA cycle); Alanine, aspartate and glutamate metabolism; Glycine, serine and threonine metabolism; Phenylalanine, tyrosine and tryptophan biosynthesis; Terpenoid backbone biosynthesis
